Heparin biosynthesis in Toxostoma redivivum

Class: Glycan metabolism. Proteins placed by automatic annotation (unreviewed entries).

Member: heparosan-N-sulfate-glucuronate 5-epimerase (EC 5.1.3.17). Genes: Glce (TOXRED_R08995, A0A7K5J2B4)
  [heparosan-N-sulfate](n) = [heparan-N-sulfate](n) [RHEA:20197]
Member: [heparan sulfate]-glucosamine N-sulfotransferase (EC 2.8.2.8). Genes: Ndst1 (TOXRED_R10733, A0A7K5IH37)
  alpha-D-glucosaminyl-[heparan sulfate](n) + 3'-phosphoadenylyl sulfate = N-sulfo-alpha-D-glucosaminyl-[heparan sulfate](n) + adenosine 3',5'-bisphosphate + 2 H(+) [RHEA:21980]
Other members. Genes: Ndst3 (TOXRED_R05495, A0A7K5IZ37), Ndst2 (TOXRED_R10757, A0A7K5J4K6), Ndst4 (TOXRED_R06586, A0A7K5J8M3)
